Peptidoglycan biosynthesis in Corynebacterium camporealensis

Class: Cell wall biogenesis. Proteins placed by automatic annotation (unreviewed entries).

Member: D-alanine--D-alanine ligase (EC 6.3.2.4). Genes: ddl (UL81_05405, A0A0F6QWM4)
  2 D-alanine + ATP = D-alanyl-D-alanine + ADP + phosphate + H(+) [RHEA:11224]
Member: UDP-N-acetylmuramate dehydrogenase (EC 1.3.1.98). Genes: murB (UL81_01215, A0A0F6QWQ6)
  UDP-N-acetyl-alpha-D-muramate + NADP(+) = UDP-N-acetyl-3-O-(1-carboxyvinyl)-alpha-D-glucosamine + NADPH + H(+) [RHEA:12248]
Member: glutamate racemase (EC 5.1.1.3). Genes: murI (UL81_09215, A0A0F6QX46)
  L-glutamate = D-glutamate [RHEA:12813]
Member: UDP-N-acetylmuramoyl-L-alanine--D-glutamate ligase (EC 6.3.2.9). Genes: murD (UL81_07820, A0A0F6TB43)
  UDP-N-acetyl-alpha-D-muramoyl-L-alanine + D-glutamate + ATP = UDP-N-acetyl-alpha-D-muramoyl-L-alanyl-D-glutamate + ADP + phosphate + H(+) [RHEA:16429]
Member: UDP-N-acetylglucosamine 1-carboxyvinyltransferase (EC 2.5.1.7). Genes: murA (UL81_09530, A0A0F6TBW2)
  phosphoenolpyruvate + UDP-N-acetyl-alpha-D-glucosamine = UDP-N-acetyl-3-O-(1-carboxyvinyl)-alpha-D-glucosamine + phosphate [RHEA:18681]
Member: UDP-N-acetylmuramate--L-alanine ligase (EC 6.3.2.8). Genes: murC (UL81_07805, A0A0F6TB14)
  UDP-N-acetyl-alpha-D-muramate + L-alanine + ATP = UDP-N-acetyl-alpha-D-muramoyl-L-alanine + ADP + phosphate + H(+) [RHEA:23372]
Member: UDP-N-acetylmuramoyl-L-alanyl-D-glutamate--2,6-diaminopimelate ligase (EC 6.3.2.13). Genes: murE (UL81_07835, A0A0F6QWP5)
  UDP-N-acetyl-alpha-D-muramoyl-L-alanyl-D-glutamate + meso-2,6-diaminopimelate + ATP = UDP-N-acetyl-alpha-D-muramoyl-L-alanyl-gamma-D-glutamyl-meso-2,6-diaminopimelate + ADP + phosphate + H(+) [RHEA:23676]
Member: peptidoglycan glycosyltransferase (EC 2.4.99.28). Genes: UL81_01475 (A0A0F6QVB8), ftsW (UL81_07815, A0A0F6QYY2)
  [GlcNAc-(1->4)-Mur2Ac(oyl-L-Ala-gamma-D-Glu-L-Lys-D-Ala-D-Ala)](n)-di-trans,octa-cis-undecaprenyl diphosphate + beta-D-GlcNAc-(1->4)-Mur2Ac(oyl-L-Ala-gamma-D-Glu-L-Lys-D-Ala-D-Ala)-di-trans,octa-cis-undecaprenyl diphosphate = [GlcNAc-(1->4)-Mur2Ac(oyl-L-Ala-gamma-D-Glu-L-Lys-D-Ala-D-Ala)](n+1)-di-trans,octa-cis-undecaprenyl diphosphate + di-trans,octa-cis-undecaprenyl diphosphate + H(+) [RHEA:23708]
Member: UDP-N-acetylmuramoyl-tripeptide--D-alanyl-D-alanine ligase (EC 6.3.2.10). Genes: murF (UL81_07830, A0A0F6TBJ9)
  D-alanyl-D-alanine + UDP-N-acetyl-alpha-D-muramoyl-L-alanyl-gamma-D-glutamyl-meso-2,6-diaminopimelate + ATP = UDP-N-acetyl-alpha-D-muramoyl-L-alanyl-gamma-D-glutamyl-meso-2,6-diaminopimeloyl-D-alanyl-D-alanine + ADP + phosphate + H(+) [RHEA:28374]
Member: phospho-N-acetylmuramoyl-pentapeptide-transferase (EC 2.7.8.13). Genes: mraY (UL81_07825, A0A0F6QXF2)
  UDP-N-acetyl-alpha-D-muramoyl-L-alanyl-gamma-D-glutamyl-meso-2,6-diaminopimeloyl-D-alanyl-D-alanine + di-trans,octa-cis-undecaprenyl phosphate = di-trans,octa-cis-undecaprenyl diphospho-N-acetyl-alpha-D-muramoyl-L-alanyl-D-glutamyl-meso-2,6-diaminopimeloyl-D-alanyl-D-alanine + UMP [RHEA:28386]
Member: undecaprenyldiphospho-muramoylpentapeptide beta-N-acetylglucosaminyltransferase (EC 2.4.1.227). Genes: murG (UL81_07810, A0A0F6QWP2)
  di-trans,octa-cis-undecaprenyl diphospho-N-acetyl-alpha-D-muramoyl-L-alanyl-D-glutamyl-meso-2,6-diaminopimeloyl-D-alanyl-D-alanine + UDP-N-acetyl-alpha-D-glucosamine = di-trans,octa-cis-undecaprenyl diphospho-[N-acetyl-alpha-D-glucosaminyl-(1->4)]-N-acetyl-alpha-D-muramoyl-L-alanyl-D-glutamyl-meso-2,6-diaminopimeloyl-D-alanyl-D-alanine + UDP + H(+) [RHEA:31227]
Member: lipid II isoglutaminyl synthase (glutamine-hydrolyzing) (EC 6.3.5.13); glutaminase (EC 3.5.1.2). Genes: gatD (UL81_00825, A0A0F6QUB7)
  beta-D-GlcNAc-(1->4)-Mur2Ac(oyl-L-Ala-gamma-D-Glu-L-Lys-D-Ala-D-Ala)-di-trans,octa-cis-undecaprenyl diphosphate + L-glutamine + ATP + H2O = beta-D-GlcNAc-(1->4)-Mur2Ac(oyl-L-Ala-D-isoglutaminyl-L-Lys-D-Ala-D-Ala)-di-trans,octa-cis-undecaprenyl diphosphate + L-glutamate + ADP + phosphate + H(+) [RHEA:57928]
  L-glutamine + H2O = L-glutamate + NH4(+) [RHEA:15889]
Member: lipid II isoglutaminyl synthase (glutamine-hydrolyzing) (EC 6.3.5.13). Genes: murT (UL81_00830, A0A0F6QWK5)
  beta-D-GlcNAc-(1->4)-Mur2Ac(oyl-L-Ala-gamma-D-Glu-L-Lys-D-Ala-D-Ala)-di-trans,octa-cis-undecaprenyl diphosphate + L-glutamine + ATP + H2O = beta-D-GlcNAc-(1->4)-Mur2Ac(oyl-L-Ala-D-isoglutaminyl-L-Lys-D-Ala-D-Ala)-di-trans,octa-cis-undecaprenyl diphosphate + L-glutamate + ADP + phosphate + H(+) [RHEA:57928]
  beta-D-GlcNAc-(1->4)-Mur2Ac(oyl-L-Ala-gamma-D-Glu-L-Lys-D-Ala-D-Ala)-di-trans,octa-cis-undecaprenyl diphosphate + ATP = beta-D-GlcNAc-(1->4)-Mur2Ac(oyl-L-Ala-gamma-D-O-P-Glu-L-Lys-D-Ala-D-Ala)-di-trans,octa-cis-undecaprenyl diphosphate + ADP [RHEA:59488]
  beta-D-GlcNAc-(1->4)-Mur2Ac(oyl-L-Ala-gamma-D-O-P-Glu-L-Lys-D-Ala-D-Ala)-di-trans,octa-cis-undecaprenyl diphosphate + NH4(+) = beta-D-GlcNAc-(1->4)-Mur2Ac(oyl-L-Ala-D-isoglutaminyl-L-Lys-D-Ala-D-Ala)-di-trans,octa-cis-undecaprenyl diphosphate + phosphate + H(+) [RHEA:57932]
Other members. Genes: UL81_01975 (A0A0F6TAB1), UL81_09100 (A0A0F6TB99)
